Protein glycosylation in Notodromas monacha

Class: Protein modification. Proteins placed by automatic annotation (unreviewed entries).

Member: alpha-1,3-mannosyl-glycoprotein 2-beta-N-acetylglucosaminyltransferase (EC 2.4.1.101). Genes: NMOB1V02_LOCUS8680 (A0A7R9BVI9), NMOB1V02_LOCUS10303 (A0A7R9BYM0)
  N(4)-(alpha-D-Man-(1->3)-[alpha-D-Man-(1->3)-[alpha-D-Man-(1->6)]-alpha-D-Man-(1->6)]-beta-D-Man-(1->4)-beta-D-GlcNAc-(1->4)-beta-D-GlcNAc)-L-asparaginyl-[protein] (N-glucan mannose isomer 5A1,2) + UDP-N-acetyl-alpha-D-glucosamine = N(4)-{beta-D-GlcNAc-(1->2)-alpha-D-Man-(1->3)-[alpha-D-Man-(1->3)-[alpha-D-Man-(1->6)]-alpha-D-Man-(1->6)]-beta-D-Man-(1->4)-beta-D-GlcNAc-(1->4)-beta-D-GlcNAc}-L-asparaginyl-[protein] + UDP + H(+) [RHEA:11456]
Member: alpha-1,6-mannosyl-glycoprotein 2-beta-N-acetylglucosaminyltransferase (EC 2.4.1.143). Genes: NMOB1V02_LOCUS7500 (A0A7R9GG42), NMOB1V02_LOCUS8460 (A0A7R9GH00)
  an N(4)-{beta-D-GlcNAc-(1->2)-alpha-D-Man-(1->3)-[alpha-D-Man-(1->6)]-beta-D-Man-(1->4)-beta-D-GlcNAc-(1->4)-beta-D-GlcNAc}-L-asparaginyl-[protein] + UDP-N-acetyl-alpha-D-glucosamine = N(4)-{beta-D-GlcNAc-(1->2)-alpha-D-Man-(1->3)-[beta-D-GlcNAc-(1->2)-alpha-D-Man-(1->6)]-beta-D-Man-(1->4)-beta-D-GlcNAc-(1->4)-beta-D-GlcNAc}-L-asparaginyl-[protein] + UDP + H(+) [RHEA:12941]
Member: UDP-N-acetylglucosamine--dolichyl-phosphate N-acetylglucosaminephosphotransferase (EC 2.7.8.15). Genes: NMOB1V02_LOCUS6028 (A0A7R9GEP0)
  a di-trans,poly-cis-dolichyl phosphate + UDP-N-acetyl-alpha-D-glucosamine = an N-acetyl-alpha-D-glucosaminyl-diphospho-di-trans,poly-cis-dolichol + UMP [RHEA:13289]
Member: procollagen-lysine 5-dioxygenase (EC 1.14.11.4). Genes: NMOB1V02_LOCUS7182 (A0A7R9BRY0)
  L-lysyl-[collagen] + 2-oxoglutarate + O2 = (5R)-5-hydroxy-L-lysyl-[collagen] + succinate + CO2 [RHEA:16569]
Member: dolichyl-phosphate-mannose--protein mannosyltransferase (EC 2.4.1.109). Genes: NMOB1V02_LOCUS5738 (A0A7R9GES8)
  a di-trans,poly-cis-dolichyl beta-D-mannosyl phosphate + L-seryl-[protein] = 3-O-(alpha-D-mannosyl)-L-seryl-[protein] + a di-trans,poly-cis-dolichyl phosphate + H(+) [RHEA:17377]
  a di-trans,poly-cis-dolichyl beta-D-mannosyl phosphate + L-threonyl-[protein] = 3-O-(alpha-D-mannosyl)-L-threonyl-[protein] + a di-trans,poly-cis-dolichyl phosphate + H(+) [RHEA:53396]
Member: dolichyl-diphosphooligosaccharide--protein glycotransferase (EC 2.4.99.18). Genes: NMOB1V02_LOCUS4022 (A0A7R9BJ04), NMOB1V02_LOCUS5010 (A0A7R9BMM5), NMOB1V02_LOCUS11673 (A0A7R9BZI9)
  a di-trans,poly-cis-dolichyl diphosphooligosaccharide + L-asparaginyl-[protein] = N(4)-(oligosaccharide-(1->4)-N-acetyl-beta-D-glucosaminyl-(1->4)-N-acetyl-beta-D-glucosaminyl)-L-asparaginyl-[protein] + a di-trans,poly-cis-dolichyl diphosphate + H(+) [RHEA:22980]
Member: galactosylgalactosylxylosylprotein 3-beta-glucuronosyltransferase (EC 2.4.1.135). Genes: NMOB1V02_LOCUS6773 (A0A7R9BPG3), NMOB1V02_LOCUS8528 (A0A7R9BSP9), NMOB1V02_LOCUS7910 (A0A7R9BTG4), NMOB1V02_LOCUS8257 (A0A7R9BU63), NMOB1V02_LOCUS8120 (A0A7R9BUZ1), NMOB1V02_LOCUS12427 (A0A7R9GJK8)
  3-O-(beta-D-galactosyl-(1->3)-beta-D-galactosyl-(1->4)-beta-D-xylosyl)-L-seryl-[protein] + UDP-alpha-D-glucuronate = 3-O-(beta-D-GlcA-(1->3)-beta-D-Gal-(1->3)-beta-D-Gal-(1->4)-beta-D-Xyl)-L-seryl-[protein] + UDP + H(+) [RHEA:24168]
Member: GDP-Man:Man2GlcNAc2-PP-dolichol alpha-1,6-mannosyltransferase (EC 2.4.1.257); GDP-Man:Man1GlcNAc2-PP-dolichol alpha-1,3-mannosyltransferase (EC 2.4.1.132). Genes: NMOB1V02_LOCUS1291 (A0A7R9GAC6)
  an alpha-D-Man-(1->3)-beta-D-Man-(1->4)-beta-D-GlcNAc-(1->4)-alpha-D-GlcNAc-diphospho-di-trans,poly-cis-dolichol + GDP-alpha-D-mannose = an alpha-D-Man-(1->3)-[alpha-D-Man-(1->6)]-beta-D-Man-(1->4)-beta-D-GlcNAc-(1->4)-alpha-D-GlcNAc-diphospho-di-trans,poly-cis-dolichol + GDP + H(+) [RHEA:29519]
  a beta-D-Man-(1->4)-beta-D-GlcNAc-(1->4)-alpha-D-GlcNAc-diphospho-di-trans,poly-cis-dolichol + GDP-alpha-D-mannose = an alpha-D-Man-(1->3)-beta-D-Man-(1->4)-beta-D-GlcNAc-(1->4)-alpha-D-GlcNAc-diphospho-di-trans,poly-cis-dolichol + GDP + H(+) [RHEA:29515]
Member: dolichyl-P-Man:Man7GlcNAc2-PP-dolichol alpha-1,6-mannosyltransferase (EC 2.4.1.260). Genes: NMOB1V02_LOCUS1124 (A0A7R9BF68)
  an alpha-D-Man-(1->2)-alpha-D-Man-(1->2)-alpha-D-Man-(1->3)-[alpha-D-Man-(1->2)-alpha-D-Man-(1->3)-alpha-D-Man-(1->6)]-beta-D-Man-(1->4)-beta-D-GlcNAc-(1->4)-alpha-D-GlcNAc-diphospho-di-trans,poly-cis-dolichol + a di-trans,poly-cis-dolichyl beta-D-mannosyl phosphate = an alpha-D-Man-(1->2)-alpha-D-Man-(1->2)-alpha-D-Man-(1->3)-[alpha-D-Man-(1->2)-alpha-D-Man-(1->3)-[alpha-D-Man-(1->6)]-alpha-D-Man-(1->6)]-beta-D-Man-(1->4)-beta-D-GlcNAc-(1->4)-alpha-D-GlcNAc-diphospho-di-trans,poly-cis-dolichol + a di-trans,poly-cis-dolichyl phosphate + H(+) [RHEA:29535]
Member. Genes: NMOB1V02_LOCUS11612 (A0A7R9BZF0), NMOB1V02_LOCUS12944 (A0A7R9C225), NMOB1V02_LOCUS7834 (A0A7R9GF48)
  3-O-[beta-D-Xyl-(1->4)-Rib-ol-P-Rib-ol-P-3-beta-D-GalNAc-(1->3)-beta-D-GlcNAc-(1->4)-(O-6-P-alpha-D-Man)]-Thr-[protein] + UDP-alpha-D-glucuronate = 3-O-[beta-D-GlcA-(1->3)-beta-D-Xyl-(1->4)-Rib-ol-P-Rib-ol-P-3-beta-D-GalNAc-(1->3)-beta-D-GlcNAc-(1->4)-(O-6-P-alpha-D-Man)]-Thr-[protein] + UDP + H(+) [RHEA:46860]
Member: polypeptide N-acetylgalactosaminyltransferase (EC 2.4.1.41). Genes: NMOB1V02_LOCUS4940 (A0A7R9BNE9), NMOB1V02_LOCUS8017 (A0A7R9BRT0), NMOB1V02_LOCUS2688 (A0A7R9GBI1), NMOB1V02_LOCUS6422 (A0A7R9GF19)
  L-threonyl-[protein] + UDP-N-acetyl-alpha-D-galactosamine = a 3-O-[N-acetyl-alpha-D-galactosaminyl]-L-threonyl-[protein] + UDP + H(+) [RHEA:52424]
  L-seryl-[protein] + UDP-N-acetyl-alpha-D-galactosamine = a 3-O-[N-acetyl-alpha-D-galactosaminyl]-L-seryl-[protein] + UDP + H(+) [RHEA:23956]
Member: ditrans,polycis-polyprenyl diphosphate synthase [(2E,6E)-farnesyl diphosphate specific] (EC 2.5.1.87). Genes: NMOB1V02_LOCUS8059 (A0A7R9BRW7)
  n isopentenyl diphosphate + (2E,6E)-farnesyl diphosphate = a di-trans,poly-cis-polyprenyl diphosphate + n diphosphate [RHEA:53008]
Member: dolichyl-phosphate-mannose--protein mannosyltransferase (EC 2.4.1.109). Genes: NMOB1V02_LOCUS5495 (A0A7R9BLX8), NMOB1V02_LOCUS5868 (A0A7R9GD95), NMOB1V02_LOCUS6245 (A0A7R9GDI2), NMOB1V02_LOCUS10841 (A0A7R9GJB5), NMOB1V02_LOCUS12741 (A0A7R9GLR5)
  a di-trans,poly-cis-dolichyl beta-D-mannosyl phosphate + L-threonyl-[protein] = 3-O-(alpha-D-mannosyl)-L-threonyl-[protein] + a di-trans,poly-cis-dolichyl phosphate + H(+) [RHEA:53396]
  a di-trans,poly-cis-dolichyl beta-D-mannosyl phosphate + L-seryl-[protein] = 3-O-(alpha-D-mannosyl)-L-seryl-[protein] + a di-trans,poly-cis-dolichyl phosphate + H(+) [RHEA:17377]
Member. Genes: NMOB1V02_LOCUS2043 (A0A7R9BHS6)
  3-O-(alpha-D-mannosyl)-L-threonyl-[protein] + UDP-N-acetyl-alpha-D-glucosamine = 3-O-(N-acetyl-beta-D-glucosaminyl-(1->2)-alpha-D-mannosyl)-L-threonyl-[protein] + UDP + H(+) [RHEA:54128]
Member: peptide-O-fucosyltransferase (EC 2.4.1.221). Genes: NMOB1V02_LOCUS3129 (A0A7R9BJE2)
  L-threonyl-[protein] + GDP-beta-L-fucose = 3-O-(alpha-L-fucosyl)-L-threonyl-[protein] + GDP + H(+) [RHEA:70491]
  L-seryl-[protein] + GDP-beta-L-fucose = 3-O-(alpha-L-fucosyl)-L-seryl-[protein] + GDP + H(+) [RHEA:63644]
Member: polyprenal reductase (EC 1.3.1.94). Genes: NMOB1V02_LOCUS4323 (A0A7R9BJQ4)
  a di-trans,poly-cis-dolichal + NADP(+) = a di-trans,poly-cis-polyprenal + NADPH + H(+) [RHEA:80727]
Other members. Genes: NMOB1V02_LOCUS1122 (A0A7R9BDH4), NMOB1V02_LOCUS797 (A0A7R9BE73), NMOB1V02_LOCUS900 (A0A7R9BER2), NMOB1V02_LOCUS2291 (A0A7R9BG18), NMOB1V02_LOCUS2172 (A0A7R9BH09), NMOB1V02_LOCUS4278 (A0A7R9BJI6), NMOB1V02_LOCUS4938 (A0A7R9BLD2), NMOB1V02_LOCUS5727 (A0A7R9BMC8), NMOB1V02_LOCUS6647 (A0A7R9BP47), NMOB1V02_LOCUS7203 (A0A7R9BQV8), NMOB1V02_LOCUS6227 (A0A7R9BQX2), NMOB1V02_LOCUS6420 (A0A7R9BRA2), NMOB1V02_LOCUS8018 (A0A7R9BTP1), NMOB1V02_LOCUS9426 (A0A7R9BV41), NMOB1V02_LOCUS9970 (A0A7R9BVF5), NMOB1V02_LOCUS10242 (A0A7R9BWP2), NMOB1V02_LOCUS9894 (A0A7R9BX39), NMOB1V02_LOCUS10910 (A0A7R9BX68), NMOB1V02_LOCUS11017 (A0A7R9BXE8), NMOB1V02_LOCUS11163 (A0A7R9BXP1), NMOB1V02_LOCUS9649 (A0A7R9BXQ4), NMOB1V02_LOCUS9851 (A0A7R9BYB2), NMOB1V02_LOCUS11878 (A0A7R9C268), NMOB1V02_LOCUS877 (A0A7R9G8C0), NMOB1V02_LOCUS2060 (A0A7R9G9M1), NMOB1V02_LOCUS4534 (A0A7R9GDG2), NMOB1V02_LOCUS5986 (A0A7R9GF26), NMOB1V02_LOCUS8668 (A0A7R9GH70), NMOB1V02_LOCUS12365 (A0A7R9GKL8), NMOB1V02_LOCUS12188 (A0A7R9GLB2)
